Triacylglycerol degradation in Moschus moschiferus

Class: Glycerolipid metabolism. Proteins placed by automatic annotation (unreviewed entries).

Member: triacylglycerol lipase (EC 3.1.1.3); hormone-sensitive lipase (EC 3.1.1.79). Genes: LIPE (A0A8C6ECC3)
  a triacylglycerol + H2O = a diacylglycerol + a fatty acid + H(+) [RHEA:12044]
  1-(9Z-octadecenoyl)-glycerol + H2O = glycerol + (9Z)-octadecenoate + H(+) [RHEA:38487]
  1,2,3-tri-(9Z-octadecenoyl)-glycerol + H2O = di-(9Z)-octadecenoylglycerol + (9Z)-octadecenoate + H(+) [RHEA:38575]
  1,2-di-(9Z-octadecenoyl)-glycerol + (9Z)-octadecenoate + H(+) = 1,2,3-tri-(9Z-octadecenoyl)-glycerol + H2O [RHEA:38379]
  2-(9Z-octadecenoyl)-glycerol + H2O = glycerol + (9Z)-octadecenoate + H(+) [RHEA:38491]
  2-(5Z,8Z,11Z,14Z-eicosatetraenoyl)-glycerol + H2O = glycerol + (5Z,8Z,11Z,14Z)-eicosatetraenoate + H(+) [RHEA:26132]
  a monoacylglycerol + H2O = glycerol + a fatty acid + H(+) [RHEA:15245]
  2,3-di-(9Z)-octadecenoyl-sn-glycerol + H2O = 2-(9Z-octadecenoyl)-glycerol + (9Z)-octadecenoate + H(+) [RHEA:38383]
  1,2-di-(9Z-octadecenoyl)-glycerol + H2O = 2-(9Z-octadecenoyl)-glycerol + (9Z)-octadecenoate + H(+) [RHEA:38659]
  cholesteryl (9Z-octadecenoate) + H2O = cholesterol + (9Z)-octadecenoate + H(+) [RHEA:33875]
  1-O-hexadecyl-2-acetyl-sn-glycerol + H2O = 1-O-hexadecyl-sn-glycerol + acetate + H(+) [RHEA:38563]
  a diacylglycerol + H2O = a monoacylglycerol + a fatty acid + H(+) [RHEA:32731]
  1,3-di-(9Z-octadecenoyl)-glycerol + H2O = 1-(9Z-octadecenoyl)-glycerol + (9Z)-octadecenoate + H(+) [RHEA:39939]
  1,2-di-(9Z-octadecenoyl)-sn-glycerol + H2O = (9Z-octadecenoyl)-glycerol + (9Z)-octadecenoate + H(+) [RHEA:39935]
  1,2-di-(9Z-octadecenoyl)-glycerol + H2O = (9Z-octadecenoyl)-glycerol + (9Z)-octadecenoate + H(+) [RHEA:38455]
  all-trans-retinyl hexadecanoate + H2O = all-trans-retinol + hexadecanoate + H(+) [RHEA:13933]
